L-kynurenine degradation in Klenkia taihuensis

Class: Amino-acid degradation. Proteins placed by automatic annotation (unreviewed entries).

Sub-pathway: L-alanine and anthranilate from L-kynurenine
Step 1 of 1: kynureninase (EC 3.7.1.3). Genes: SAMN05661030_3300 (A0A1I1S868)
  L-kynurenine + H2O = anthranilate + L-alanine + H(+) [RHEA:16813]
  3-hydroxy-L-kynurenine + H2O = 3-hydroxyanthranilate + L-alanine + H(+) [RHEA:25143]
